AMP biosynthesis via salvage pathway in Clostridium tagluense

Class: Purine metabolism. Proteins placed by automatic annotation (unreviewed entries).

Sub-pathway: AMP from ADP
Step 1 of 1: adenylate kinase (EC 2.7.4.3). Genes: adk_1 (Ctaglu_25400, A0A401UN13), adk_2 (Ctaglu_28760, A0A401UNY8)
  AMP + ATP = 2 ADP [RHEA:12973]

Sub-pathway: AMP from adenine
Step 1 of 1: adenine phosphoribosyltransferase (EC 2.4.2.7). Genes: apt (Ctaglu_12700, A0A401UJC1)
  AMP + diphosphate = 5-phospho-alpha-D-ribose 1-diphosphate + adenine [RHEA:16609]
